Organism: Arabidopsis lyrata

Inferred computationally, by protein orthology, from the curated rice pathway; names of forms and residue numbers follow that pathway's proteins.

Steps:

Reaction 1: betaine-aldehyde dehydrogenase
Reaction: BETALD + NAD+ + H2O -> BET + NADH
Compartment: chloroplast
Enzyme or catalyst: Homologues of BADH2, betaine-aldehyde dehydrogenase (NAD+) activity (EC 1.2.1.8)
Where:
  BETALD = betaine aldehyde
  BET = glycine betaine
  Homologues of BADH2 = any of LOC9325063, LOC9311950

Participating genes (2): LOC9311950, LOC9325063

These steps make up the pathway: Glycine betaine biosynthesis III
Plant Reactome R-ALY-1119579

Parent pathway: Amino acid biosynthesis